L-alanine degradation via dehydrogenase pathway in Allokutzneria albata

Class: Amino-acid degradation. Proteins placed by automatic annotation (unreviewed entries).

Sub-pathway: NH(3) and pyruvate from L-alanine
Step 1 of 1: alanine dehydrogenase (EC 1.4.1.1). Genes: SAMN04489726_3707 (A0A1G9WP07)
  L-alanine + NAD(+) + H2O = pyruvate + NH4(+) + NADH + H(+) [RHEA:18405]
